L-rhamnose metabolism in Celeribacter indicus

Class: Carbohydrate metabolism. Proteins placed by automatic annotation (unreviewed entries).

Member: L-rhamnose mutarotase (EC 5.1.3.32). Genes: rhaM (P73_1665, A0A0B5DYX1)
  alpha-L-rhamnose = beta-L-rhamnose [RHEA:25584]
